One subsystem of AGORA2 Bifidobacterium asteroides DSM 20089, a genome-scale metabolic model of Bifidobacterium asteroides DSM 20089, version 2.01: 6 reactions and 5 genes.

1. arabinotriose arabinosidase, EC 3.2.1.55
   Arabinotriose + 2 H2O => 3 L-arabinose  (extracellular space)
   Genes: arfA [BA20089_RS02850] or BA20089_RS07020

2. a-galactosidase (stachyose), EC 3.2.1.22
   H2O + Stachyose <=> D-Galactose + Raffinose  (cytosol)
   Genes: BA20089_RS08160

3. Raffinose galactohydrolase, EC 3.2.1.22
   H2O + Raffinose => D-Galactose + Sucrose  (cytosol)
   Genes: BA20089_RS08160

4. sucrose hydrolyzing enzyme, EC 3.2.1.26
   H2O + Sucrose => D-Fructose + D-glucose  (cytosol)
   Genes: BA20089_RS08495

5. raffinose hydrolyzing enzyme, EC 3.2.1.26
   H2O + Raffinose => D-Fructose + Melibiose  (cytosol)
   Genes: BA20089_RS01760

6. a-galactosidase (melibiose), EC 3.2.1.22
   H2O + Melibiose => D-Galactose + D-glucose  (cytosol)
   Genes: BA20089_RS08160

Genes: arfA, BA20089_RS07020, BA20089_RS08160, BA20089_RS01760, BA20089_RS08495

Subsystem: Plant polysaccharide degradation